A KEGG organism pathway
Organism: Callithrix jacchus (white-tufted-ear marmoset) (Eukaryotes > Animals > Mammals > Primates)
Genes are placed on KEGG's reference pathway by orthology. The organism may not use every step.

Interactions and regulation (reference wiring, genes placed by orthology)
Key: -> activation, -| inhibition, => induced expression, =| repressed expression, --- binding, -+- dissociation, ..> indirect effect, -/- lost interaction, ... state change.
[Protein]-N(epsilon)-(carboxymethyl)lysine/[Protein]-N(epsilon)-(carboxyethyl)lysine/[Protein]-pyrraline -> OLR1/128931136 [OLR1]; AGER
AGER -> Hydrogen peroxide/Superoxide (indirect effect)
AGER -> the complex of RAC1/100895294 [RAC1] + NOX1/CYBB + CYBA + NCF1 + NCF2 + NCF4 (indirect effect)
the complex of RAC1/100895294 [RAC1] + NOX1/CYBB + CYBA + NCF1 + NCF2 + NCF4 -> Hydrogen peroxide/Superoxide
Hydrogen peroxide/Superoxide -> SRC (indirect effect)
SRC -> RAC1/100895294 [RAC1]; CDC42; HRAS group (HRAS, KRAS, NRAS, 108591807 [NRAS])
SRC -> JAK2 (indirect effect)
JAK2 -> STAT3 (phosphorylation)
HRAS group -> MAPK1/MAPK3; MAPK11 group (MAPK11, MAPK12, MAPK14, MAPK13)
MAPK11 group -> NFKB1/RELA (indirect effect)
NFKB1/RELA =| NOS3; BCL2
NFKB1/RELA -> SELE; SELP; ICAM1; VCAM1; CCL2; CXCL8; MMP1/MMP9/LOC100396218; FAS; IL1B; IL6; TNF
MAPK1/MAPK3 -> NFKB1/RELA (indirect effect)
CDC42 -> MAP2K4/MAP2K7; MAP2K3/MAP2K6
MAP2K3/MAP2K6 -> MAPK11 group (phosphorylation)
MAP2K4/MAP2K7 -> MAPK9/MAPK10/MAPK8 (phosphorylation)
MAPK9/MAPK10/MAPK8 -> FOS/JUN (phosphorylation)
FOS/JUN => CCL2; ICAM1; CXCL8
RAC1/100895294 [RAC1] -> MAP2K4/MAP2K7; MAP2K3/MAP2K6
OLR1/128931136 [OLR1] -> ROCK2
OLR1/128931136 [OLR1] --- ARHGEF1
OLR1/128931136 [OLR1] -> MAPK9/MAPK10/MAPK8; PRKCA; the complex of RAC1/100895294 [RAC1] + NOX1/CYBB + CYBA + NCF1 + NCF2 + NCF4 (indirect effect)
ARHGEF1 -> MMP1; RHOA/100404129 [RHOA]
MMP1 -> RHOA/100404129 [RHOA]
RHOA/100404129 [RHOA] -> ROCK2
ROCK2 -| NOS3 (phosphorylation)
PRKCA -> POU2F1/POU2F3/POU2F2 (indirect effect)
POU2F1/POU2F3/POU2F2 => OLR1/128931136 [OLR1]; CD40; CD40LG
POU2F1/POU2F3/POU2F2 =| CYP1A1 group (CYP1A1, CYP2C8, CYP2J2, 100405958 [CYP2B6], 100402764 [CYP2C8])
MAPK9/MAPK10/MAPK8 -| SOD2 (indirect effect)
PIK3CB group (PIK3CB, PIK3CD, PIK3CA, PIK3R1, PIK3R2, PIK3R3) -> Phosphatidylinositol-3,4,5-trisphosphate
Phosphatidylinositol-3,4,5-trisphosphate -> AKT2/AKT3/AKT1
AKT2/AKT3/AKT1 -> BCL2L1; BCL2
AKT2/AKT3/AKT1 -> NOS3 (phosphorylation)
AKT2/AKT3/AKT1 -| BAX; BAD (phosphorylation)
HSPD1 group (HSPD1, HSPA8, HSPA1L, HSPA1B, HSPA6, HSPA2, HSPA4, HSP90AB1, HSP90AA1, HSP90B1, 100414401 [groEL], 100406069 [HSPA1_6_8], 103795984 [HSPA4], 100392924 [HSP90A], 100403265 [HSP90A], 100409403 [HSP90A]) -> TLR2
TLR2 -> the complex of MYD88 + TIRAP
NCF1 -> Hydrogen peroxide/Superoxide (indirect effect)
LBP --- CD14
CD14 -> TLR4
TLR4 -> the complex of MYD88 + TIRAP; TICAM2
TICAM2 -> TICAM1
TICAM1 -> the complex of TRAF3 + MIB1/MIB2
the complex of TRAF3 + MIB1/MIB2 -> TANK
TANK -> the complex of TBK1 + IKBKE
the complex of TBK1 + IKBKE -> IRF7; IRF3 (phosphorylation)
IRF7 => IFNB1 group (IFNB1, LOC100387372, LOC100390201, 100390925 [IFNA], LOC100406098, LOC100406466, 100413432 [IFNA], LOC100414516, LOC103793369, 103793373 [IFNA], LOC128928158, LOC128932203)
IRF3 => IFNB1 group
LY96 --- TLR4
MYD88 -> the complex of IRAK1 + TRAF6 + IRAK4
TRAF6 -> the complex of MAP3K7 + TAB1 + TAB2
MAP3K7 -> IKBKB/IKBKG; MAP2K3/MAP2K6; MAP2K4/MAP2K7 (phosphorylation)
IKBKB/IKBKG phosphorylates NFKBIA
NFKB1/RELA => SELE; SELP; ICAM1; VCAM1; CCL2; CXCL8; MMP1/MMP9/LOC100396218; FAS; IL1B; IL6; TNF
CD36 --- LYN
LYN -> PTK2; VAV1/VAV3/VAV2
VAV1/VAV3/VAV2 -> RAC1/100895294 [RAC1]
RAC1/100895294 [RAC1] -> the complex of NOX1/CYBB + CYBA + NCF1 + NCF2 + NCF4
the complex of PPARG + RXRA/RXRB/RXRG => CD36; PPARG
TLR2/TLR4/TLR6 -> the complex of MYD88 + TIRAP
TLR2/TLR4/TLR6 -> MAPK1/MAPK3 (indirect effect)
MAPK1/MAPK3 -> RAP1A/RAP1B/100411763 [RAP1B] (indirect effect)
RAP1A/RAP1B/100411763 [RAP1B] -> RAC1/100895294 [RAC1]
OLR1/128931136 [OLR1] -> the complex of NOX1/CYBB + CYBA + NCF1 + NCF2 + NCF4 (indirect effect)
CYBA -> Hydrogen peroxide/Superoxide
Hydrogen peroxide/Superoxide -> NFKB1/RELA (indirect effect)
NFKB1/RELA => CCL5; CCL3L3; CXCL2/CXCL1/100400489 [CXCL1_2_3]; IL12A/IL12B; NLRP3; IL18; OLR1/128931136 [OLR1]
MYD88 -> the complex of IRAK1 + TRAF6 + IRAK4
Calcium cation -> CAMK2A group (CAMK2A, CAMK2D, CAMK2G, CAMK2B, LOC100391424)
CAMK2A group -> Hydrogen peroxide (indirect effect)
TRAF6 -> the complex of MAP3K7 + TAB1 + TAB2
the complex of MAP3K7 + TAB1 + TAB2 -> IKBKB/IKBKG (phosphorylation)
NFKBIA -+- NFKB1/RELA
HSPA5 -| ATF6; EIF2AK3; ERN1
ERN1 -> TRAF2
TRAF2 -> MAP3K7; MAP3K5; XBP1
MAP3K5 -> MAPK9/MAPK10/MAPK8 (phosphorylation)
MAP3K7 -> NFKB1/RELA (indirect effect)
EIF2AK3 -> EIF2S1
EIF2S1 -> ATF4
ATF4 => DDIT3/103794361 [DDIT3]
DDIT3/103794361 [DDIT3] => ERO1A
ERO1A -> ITPR1 (indirect effect)
NLRP3 --- PYCARD
PYCARD --- 100385618 [CASP1]
100385618 [CASP1] -> 100385618 [CASP1]
100385618 [CASP1] -> IL1B; IL18
TNFSF10 -> TNFRSF10A/TNFRSF10B/100397065 [TNFRSF10A_B]
TNFRSF10A/TNFRSF10B/100397065 [TNFRSF10A_B] -> CASP8 (indirect effect)
CASP8 -> BID; CASP6; CASP3; CASP7
VLDLR -> PIK3CB group
Phosphatidylinositol-3,4,5-trisphosphate -> PDPK1; PLCB2 group (PLCB2, PLCB3, PLCB1, PLCB4, PLCG1)
PLCB2 group -> D-myo-Inositol 1,4,5-trisphosphate
PDPK1 -> AKT2/AKT3/AKT1
AKT2/AKT3/AKT1 -| GSK3B (phosphorylation)
GSK3B -| NFATC1/NFATC2/NFATC3 (phosphorylation)
Calcium cation --- CALM2 group (CALM2, CALM1, CALML6, CALML4, CALM3, CALML5, CALML3, 118148021 [CALM])
CALM2 group -> PPP3CA group (PPP3CA, PPP3CC, PPP3CB, PPP3R1, PPP3R2)
PPP3CA group -> NFATC1/NFATC2/NFATC3 (dephosphorylation)
TNF -> TNFRSF1A
TNFRSF1A -> CASP8 (indirect effect)
FASLG -> FAS
FAS -> CASP8 (indirect effect)
OLR1/128931136 [OLR1] -| BCL2 (indirect effect)
OLR1/128931136 [OLR1] => BAX (indirect effect)
BCL2 -| BAX
CYCS group (CYCS, 100406761 [CYC], 100413276 [CYC], 108588095 [CYC], 108591932 [CYC], 108591937 [CYC], 108592162 [CYC], 108593648 [CYC], 108593819 [CYC], 108593835 [CYC]) -> CASP9
CYCS group --- APAF1
CASP9 -> CASP6; CASP3; CASP7

Genes
PIK3CB (100391655): phosphatidylinositol 4,5-bisphosphate 3-kinase catalytic subunit beta isoform isoform X2 [K00922; EC 2.7.1.153]
PIK3CD (100398849): phosphatidylinositol 4,5-bisphosphate 3-kinase catalytic subunit delta isoform isoform X1 [K00922; EC 2.7.1.153]
PIK3CA (100403494): phosphatidylinositol 4,5-bisphosphate 3-kinase catalytic subunit alpha isoform [K00922; EC 2.7.1.153]
PLCG1 (100397497): 1-phosphatidylinositol 4,5-bisphosphate phosphodiesterase gamma-1 [K01116; EC 3.1.4.11]
100385618: caspase-1 isoform X1 [K01370; EC 3.4.22.36]
MMP1 (100400727): LOW QUALITY PROTEIN: interstitial collagenase [K01388; EC 3.4.24.7]
LOC100396218 (100396218): stromelysin-1 [K01394; EC 3.4.24.17]
MMP9 (100415095): matrix metalloproteinase-9 [K01403; EC 3.4.24.35]
APAF1 (100403825): apoptotic protease-activating factor 1 isoform X1 [K02084]
BAD (100412880): bcl2-associated agonist of cell death isoform X2 [K02158]
BAX (100391322): apoptosis regulator BAX isoform X1 [K02159]
BCL2 (100408947): apoptosis regulator Bcl-2 [K02161]
CALM2 (100386819): calmodulin-2 isoform X2 [K02183]
CALM1 (100390180): calmodulin-1 [K02183]
CALML6 (100392199): calmodulin-like protein 6 isoform X1 [K02183]
CALML4 (100396690): calmodulin-like protein 4 isoform X2 [K02183]
CALM3 (100406081): calmodulin-3 [K02183]
CALML5 (100407929): calmodulin like 5 [K02183]
CALML3 (100408289): calmodulin-like protein 3 [K02183]
CALML5 (108592443): calmodulin-like protein 5 [K02183]
118148021: calmodulin-1-like [K02183]
CASP3 (100387570): caspase-3 isoform X2 [K02187; EC 3.4.22.56]
NFKB1 (100415321): nuclear factor NF-kappa-B p105 subunit isoform X1 [K02580]
PIK3R1 (100392639): phosphatidylinositol 3-kinase regulatory subunit alpha isoform X2 [K02649]
PIK3R2 (100406689): phosphatidylinositol 3-kinase regulatory subunit beta [K02649]
PIK3R3 (100414659): phosphatidylinositol 3-kinase regulatory subunit gamma isoform X2 [K02649]
PRKCA (100391814): protein kinase C alpha type [K02677; EC 2.7.11.13]
HRAS (100406017): GTPase HRas [K02833]
GSK3B (100387683): glycogen synthase kinase-3 beta isoform X1 [K03083; EC 2.7.11.26]
TNF (100397484): tumor necrosis factor [K03156]
TNFRSF1A (100397418): tumor necrosis factor receptor superfamily member 1A isoform X1 [K03158]
CD40 (100385800): tumor necrosis factor receptor superfamily member 5 precursor [K03160]
CD40LG (100390012): CD40 ligand [K03161]
TRAF2 (100404226): TNF receptor-associated factor 2 [K03173; EC 2.3.2.27]
TRAF3 (100387401): TNF receptor-associated factor 3 isoform X1 [K03174]
TRAF6 (100395364): TNF receptor-associated factor 6 isoform X2 [K03175; EC 2.3.2.27]
EIF2S1 (100399114): eukaryotic translation initiation factor 2 subunit 1 [K03237]
HSPA8 (100389824): heat shock cognate 71 kDa protein isoform X1 [K03283]
HSPA1L (100393753): heat shock 70 kDa protein 1-like [K03283]
100406069: heat shock 70 kDa protein 1A [K03283]
HSPA1B (100407165): heat shock 70 kDa protein 1B [K03283]
HSPA6 (100411854): heat shock 70 kDa protein 6 [K03283]
100414401: LOW QUALITY PROTEIN: 60 kDa heat shock protein, mitochondrial [K04077; EC 5.6.1.7]
HSPD1 (103787195): 60 kDa heat shock protein, mitochondrial [K04077; EC 5.6.1.7]
100392924: heat shock protein HSP 90-beta-like [K04079]
100403265: LOW QUALITY PROTEIN: heat shock protein HSP 90-beta-like [K04079]
HSP90AB1 (100409130): heat shock protein HSP 90-beta [K04079]
100409403: LOW QUALITY PROTEIN: heat shock protein HSP 90-beta-like [K04079]
HSP90AA1 (100411012): heat shock protein HSP 90-alpha [K04079]
PPP3CA (100386369): protein phosphatase 3 catalytic subunit alpha isoform X1 [K04348; EC 3.1.3.16]
PPP3CC (100386452): serine/threonine-protein phosphatase 2B catalytic subunit gamma isoform isoform X5 [K04348; EC 3.1.3.16]
PPP3CB (100387059): serine/threonine-protein phosphatase 2B catalytic subunit beta isoform isoform X4 [K04348; EC 3.1.3.16]
RAP1A (100393183): ras-related protein Rap-1A [K04353]
MAPK1 (100400700): mitogen-activated protein kinase 1 [K04371; EC 2.7.11.24]
MAPK3 (100404815): mitogen-activated protein kinase 3 [K04371; EC 2.7.11.24]
ATF4 (100392193): cyclic AMP-dependent transcription factor ATF-4 [K04374]
FOS (100390054): protein c-Fos [K04379]
FASLG (100404850): tumor necrosis factor ligand superfamily member 6 [K04389]
FAS (100397803): tumor necrosis factor receptor superfamily member 6 precursor [K04390]
CD14 (100895453): monocyte differentiation antigen CD14 [K04391]
RAC1 (100404109): ras-related C3 botulinum toxin substrate 1 isoform X1 [K04392]
100895294: LOW QUALITY PROTEIN: ras-related C3 botulinum toxin substrate 1-like [K04392]
CDC42 (100404291): cell division control protein 42 homolog isoform X1 [K04393]
CASP6 (100394331): group XIIA secretory phospholipase A2 isoform X2 [K04396; EC 3.4.22.59]
CASP7 (100386577): caspase-7 [K04397; EC 3.4.22.60]
CASP8 (100395220): caspase-8 isoform X1 [K04398; EC 3.4.22.61]
CASP9 (100409028): caspase-9 isoform X3 [K04399; EC 3.4.22.62]
TAB1 (100398947): TGF-beta-activated kinase 1 and MAP3K7-binding protein 1 [K04403]
TAB2 (100414129): TGF-beta-activated kinase 1 and MAP3K7-binding protein 2 isoform X1 [K04404]
MAP3K5 (100406322): mitogen-activated protein kinase kinase kinase 5 isoform X2 [K04426; EC 2.7.11.25]
MAP3K7 (100403175): mitogen-activated protein kinase kinase kinase 7 isoform X1 [K04427; EC 2.7.11.25]
MAP2K4 (100386168): dual specificity mitogen-activated protein kinase kinase 4 isoform X2 [K04430; EC 2.7.12.2]
MAP2K7 (100412930): dual specificity mitogen-activated protein kinase kinase 7 isoform X1 [K04431; EC 2.7.12.2]
MAP2K3 (100398593): dual specificity mitogen-activated protein kinase kinase 3 isoform X2 [K04432; EC 2.7.12.2]
MAP2K6 (100397389): dual specificity mitogen-activated protein kinase kinase 6 isoform X3 [K04433; EC 2.7.12.2]
MAPK9 (100387686): mitogen-activated protein kinase 9 isoform X1 [K04440; EC 2.7.11.24]
MAPK10 (100390109): mitogen-activated protein kinase 10 isoform X7 [K04440; EC 2.7.11.24]
MAPK8 (100392721): mitogen-activated protein kinase 8 isoform X1 [K04440; EC 2.7.11.24]
MAPK11 (100396611): mitogen-activated protein kinase 11 [K04441; EC 2.7.11.24]
MAPK12 (100396967): mitogen-activated protein kinase 12 [K04441; EC 2.7.11.24]
MAPK14 (100404377): mitogen-activated protein kinase 14 isoform X2 [K04441; EC 2.7.11.24]
MAPK13 (100405093): mitogen-activated protein kinase 13 isoform X1 [K04441; EC 2.7.11.24]
NFATC1 (100405187): nuclear factor of activated T-cells, cytoplasmic 1 isoform X2 [K04446]
JAK2 (100413251): tyrosine-protein kinase JAK2 [K04447; EC 2.7.10.2]
JUN (100400411): transcription factor Jun [K04448]
TP53 (100415710): cellular tumor antigen p53 isoform X1 [K04451]
DDIT3 (100385367): DNA damage-inducible transcript 3 protein isoform X3 [K04452]
103794361: DNA damage-inducible transcript 3 protein [K04452]
AKT2 (100388080): RAC-beta serine/threonine-protein kinase isoform X1 [K04456; EC 2.7.11.1]
AKT3 (100399039): RAC-gamma serine/threonine-protein kinase isoform X6 [K04456; EC 2.7.11.1]
AKT1 (100404447): RAC-alpha serine/threonine-protein kinase isoform X1 [K04456; EC 2.7.11.1]
RHOA (100393236): transforming protein RhoA [K04513]
100404129: transforming protein RhoA-like [K04513]
CAMK2A (100390938): calcium/calmodulin-dependent protein kinase type II subunit alpha isoform X1 [K04515; EC 2.7.11.17]
LOC100391424 (100391424): calcium\/calmodulin-dependent protein kinase type II subunit delta-like [K04515; EC 2.7.11.17]
CAMK2D (100397956): calcium/calmodulin-dependent protein kinase type II subunit delta isoform X9 [K04515; EC 2.7.11.17]
CAMK2G (100405903): calcium/calmodulin-dependent protein kinase type II subunit gamma isoform X1 [K04515; EC 2.7.11.17]
CAMK2B (100410352): calcium/calmodulin-dependent protein kinase type II subunit beta isoform X4 [K04515; EC 2.7.11.17]
IL1B (100406769): interleukin-1 beta isoform X1 [K04519]
SOD2 (100410185): superoxide dismutase [Mn], mitochondrial [K04564; EC 1.15.1.1]
BCL2L1 (100401978): bcl-2-like protein 1 [K04570]
STAT3 (100389282): signal transducer and activator of transcription 3 isoform X1 [K04692]
TNFSF10 (100396000): tumor necrosis factor ligand superfamily member 10 isoform X1 [K04721]
TNFRSF10A (100395977): tumor necrosis factor receptor superfamily member 10A isoform X1 [K04722]
100397065: LOW QUALITY PROTEIN: uncharacterized protein LOC100397065 [K04722]
TNFRSF10B (100397442): tumor necrosis factor receptor superfamily member 10B isoform X2 [K04722]
BID (100403496): BH3-interacting domain death agonist isoform X2 [K04726]
MYD88 (100413151): myeloid differentiation primary response protein MyD88 isoform X1 [K04729]
IRAK1 (100414273): interleukin-1 receptor-associated kinase 1 isoform X1 [K04730; EC 2.7.11.1]
IRAK4 (100402978): interleukin-1 receptor-associated kinase 4 isoform X3 [K04733; EC 2.7.11.1]
NFKBIA (100402266): NF-kappa-B inhibitor alpha [K04734]
RELA (100388493): transcription factor p65 isoform X1 [K04735]
ITPR1 (100385763): inositol 1,4,5-trisphosphate receptor type 1 [K04958]
LBP (100390723): lipopolysaccharide-binding protein isoform X2 [K05399]
LY96 (100405930): lymphocyte antigen 96 isoform X1 [K05400]
TIRAP (100409771): toll/interleukin-1 receptor domain-containing adapter protein isoform X1 [K05403]
IL6 (100393440): interleukin-6 precursor [K05405]
IL12A (100406669): interleukin-12 subunit alpha [K05406]
CCL3L3 (100415219): C-C motif chemokine 3-like 1 [K05408]
TICAM2 (100409449): TIR domain-containing adapter molecule 2 [K05409]
TBK1 (100399701): serine/threonine-protein kinase TBK1 isoform X6 [K05410; EC 2.7.11.10]
IRF3 (100414132): interferon regulatory factor 3 isoform X4 [K05411]
LOC100387372 (100387372): interferon alpha-5-like [K05414]
LOC100390201 (100390201): interferon alpha-5-like [K05414]
100390925: interferon alpha-14-like [K05414]
LOC100406098 (100406098): interferon alpha-5-like [K05414]
LOC100406466 (100406466): interferon alpha-14 [K05414]
100413432: interferon alpha-5-like [K05414]
LOC100414516 (100414516): interferon alpha-1/13-like [K05414]
LOC103793369 (103793369): interferon alpha-5-like [K05414]
103793373: interferon alpha-5-like [K05414]
LOC128928158 (128928158): interferon alpha-14-like [K05414]
LOC128932203 (128932203): interferon alpha-5-like [K05414]
IFNB1 (100388391): interferon beta [K05415]
IL12B (100395403): interleukin-12 subunit beta [K05425]
IL18 (100396804): interleukin-18 [K05482]
CXCL2 (100389870): C-X-C motif chemokine 2 [K05505]
100400489: C-X-C motif chemokine 2 [K05505]
CXCL1 (100401955): growth-regulated alpha protein [K05505]
NFE2L2 (100386539): nuclear factor erythroid 2-related factor 2 isoform X1 [K05638]
ABCA1 (100403133): ATP-binding cassette, subfamily A (ABC1), member 1 [K05641]
ABCG1 (100415479): ATP-binding cassette, subfamily G (WHITE), member 1 [K05679]
SRC (100386165): proto-oncogene tyrosine-protein kinase Src isoform X1 [K05704; EC 2.7.10.2]
PTK2 (100395283): focal adhesion kinase 1 isoform X9 [K05725; EC 2.7.10.2]
VAV1 (100388432): proto-oncogene vav [K05730]
VAV3 (100390165): guanine nucleotide exchange factor VAV3 isoform X4 [K05730]
VAV2 (100406408): guanine nucleotide exchange factor VAV2 isoform X1 [K05730]
TICAM1 (100405343): TIR domain-containing adapter molecule 1 [K05842]
LYN (100390096): tyrosine-protein kinase Lyn isoform X1 [K05854; EC 2.7.10.2]
PLCB2 (100386921): 1-phosphatidylinositol 4,5-bisphosphate phosphodiesterase beta-2 isoform X1 [K05858; EC 3.1.4.11]
PLCB3 (100400803): 1-phosphatidylinositol 4,5-bisphosphate phosphodiesterase beta-3 isoform X1 [K05858; EC 3.1.4.11]
PLCB1 (100409716): 1-phosphatidylinositol 4,5-bisphosphate phosphodiesterase beta-1 isoform X1 [K05858; EC 3.1.4.11]
PLCB4 (100410075): 1-phosphatidylinositol 4,5-bisphosphate phosphodiesterase beta-4 isoform X3 [K05858; EC 3.1.4.11]
CD36 (100387385): platelet glycoprotein 4 [K06259]
PPP3R1 (100388148): calcineurin subunit B type 1 [K06268]
PPP3R2 (100392986): calcineurin subunit B type 2 [K06268]
PDPK1 (100389944): 3-phosphoinositide-dependent protein kinase 1 isoform X4 [K06276; EC 2.7.11.1]
ICAM1 (100393866): intercellular adhesion molecule 1 [K06490]
SELE (100412914): E-selectin [K06494]
SELP (100400365): P-selectin isoform X1 [K06496]
VCAM1 (100385357): vascular cell adhesion protein 1 [K06527]
IKBKB (100393096): inhibitor of nuclear factor kappa-B kinase subunit beta isoform X2 [K07209; EC 2.7.11.10]
IKBKG (100390258): NF-kappa-B essential modulator isoform X1 [K07210]
IKBKE (100392518): inhibitor of nuclear factor kappa-B kinase subunit epsilon isoform X1 [K07211; EC 2.7.11.10]
CYP1A1 (100393083): cytochrome P450 1A1 isoform X1 [K07408; EC 1.14.14.1]
CYP2J2 (100397287): cytochrome P450 2J2 isoform X1 [K07418; EC 1.14.14.1, 1.14.14.73, 1.14.14.74, 1.14.14.75]
KRAS (118144179): GTPase KRas isoform X2 [K07827]
NRAS (100414782): GTPase NRas isoform X2 [K07828]
108591807: GTPase NRas-like [K07828]
100411763: Ras-related protein Rap-1B [K07836]
RAP1B (100413220): ras-related protein Rap-1b [K07836]
NOX1 (100403058): NADPH oxidase 1 isoform X1 [K08008]
CYBA (100414967): cytochrome b-245 light chain isoform X2 [K08009]
NCF2 (100390952): neutrophil cytosol factor 2 isoform X2 [K08010]
NCF1 (100402613): neutrophil cytosol factor 1 isoform X1 [K08011]
NCF4 (100393114): neutrophil cytosol factor 4 isoform X1 [K08012]
RXRA (100407498): retinoic acid receptor RXR-alpha isoform X1 [K08524]
RXRB (100414004): retinoic acid receptor RXR-beta isoform X2 [K08525]
RXRG (100386851): retinoic acid receptor RXR-gamma isoform X1 [K08526]
PPARG (100414099): peroxisome proliferator-activated receptor gamma isoform X1 [K08530]
CYCS (100401718): cytochrome c [K08738]
100406761: cytochrome c [K08738]
100413276: cytochrome c [K08738]
108588095: cytochrome c [K08738]
108591932: cytochrome c [K08738]
108591937: cytochrome c [K08738]
108592162: cytochrome c [K08738]
108593648: cytochrome c [K08738]
108593819: cytochrome c [K08738]
108593835: cytochrome c [K08738]
APOA1 (100386212): apolipoprotein A-I [K08757]
APOA4 (100385258): apolipoprotein A-IV [K08760]
OLR1 (100400307): oxidized low-density lipoprotein receptor 1 [K08763]
128931136: LOW QUALITY PROTEIN: oxidized low-density lipoprotein receptor 1-like [K08763]
ERN1 (100414862): LOW QUALITY PROTEIN: serine/threonine-protein kinase/endoribonuclease IRE1 [K08852; EC 2.7.11.1, 3.1.26.-]
EIF2AK3 (100394186): eukaryotic translation initiation factor 2-alpha kinase 3 isoform X1 [K08860; EC 2.7.11.1]
XBP1 (100406291): LOW QUALITY PROTEIN: X-box-binding protein 1 [K09027]
ATF6 (100412913): cyclic AMP-dependent transcription factor ATF-6 alpha isoform X1 [K09054]
POU2F1 (100408002): POU domain, class 2, transcription factor 1 isoform X2 [K09364]
POU2F3 (100410491): POU domain, class 2, transcription factor 3 [K09364]
POU2F2 (100411769): POU domain, class 2, transcription factor 2 isoform X10 [K09364]
IRF7 (100405036): interferon regulatory factor 7 isoform X1 [K09447]
HSP90B1 (100397163): endoplasmin [K09487]
HSPA4 (100401198): heat shock 70 kDa protein 4 isoform X1 [K09489]
103795984: LOW QUALITY PROTEIN: heat shock 70 kDa protein 4-like [K09489]
HSPA5 (100389117): endoplasmic reticulum chaperone BiP [K09490; EC 5.6.1.10]
CXCL8 (100390587): interleukin-8 [K10030]
TLR2 (100404611): toll-like receptor 2 [K10159]
TLR4 (100399012): toll-like receptor 4 isoform X1 [K10160]
TLR6 (100390591): toll-like receptor 6 [K10169]
MIB1 (100398287): E3 ubiquitin-protein ligase MIB1 [K10645; EC 2.3.2.27]
MIB2 (100412262): E3 ubiquitin-protein ligase MIB2 isoform X10 [K10645; EC 2.3.2.27]
ERO1A (100394883): ERO1-like protein alpha [K10950; EC 1.8.4.-]
ARHGEF1 (100409602): LOW QUALITY PROTEIN: rho guanine nucleotide exchange factor 1 [K12330]
LDLR (100385319): low-density lipoprotein receptor [K12473]
CCL5 (100389780): C-C motif chemokine 5 [K12499]
TANK (100395103): TRAF family member-associated NF-kappa-B activator isoform X4 [K12650]
PYCARD (100395878): apoptosis-associated speck-like protein containing a CARD [K12799]
NLRP3 (100392399): NACHT, LRR and PYD domains-containing protein 3 isoform X1 [K12800]
NOS3 (100405019): nitric oxide synthase, endothelial isoform X1 [K13242; EC 1.14.13.39]
APOB (100399617): apolipoprotein B [K14462]
CCL2 (100387612): C-C motif chemokine 2 [K14624]
NFATC2 (100414856): nuclear factor of activated T-cells, cytoplasmic 2 isoform X1 [K17332]
NFATC3 (100406801): nuclear factor of activated T-cells, cytoplasmic 3 isoform X1 [K17333]
ROCK2 (100408337): rho-associated protein kinase 2 isoform X1 [K17388; EC 2.7.11.39]
100405958: cytochrome P450 family 2 subfamily B6 [K17709; EC 1.14.14.-]
CYP2C8 (100390915): cytochrome P450 2C8 precursor [K17718; EC 1.14.14.1]
100402764: cytochrome P450 2C20 [K17718; EC 1.14.14.1]
AGER (100414002): LOW QUALITY PROTEIN: advanced glycosylation end product-specific receptor [K19722]
VLDLR (100403007): very low-density lipoprotein receptor isoform X1 [K20053]
CYBB (100415466): cytochrome b-245 heavy chain [K21421; EC 1.-.-.-]
HSPA2 (100387043): heat shock-related 70 kDa protein 2 [K26598]

This pathway is Lipid and atherosclerosis - Callithrix jacchus (white-tufted-ear marmoset).
KEGG pathway cjc05417
Class: Human Diseases > Cardiovascular disease
